EMBL GEMs Eubacterium xylanophilum ATCC 35991: Vitamins and Cofactor Biosynthesis
Organism: Eubacterium xylanophilum ATCC 35991
5 reactions and 3 genes.
The model file names no subsystems; reactions are grouped by the subsystem or pathway that their identifiers have in BiGG, VMH, KEGG or MetaCyc, so a group may be only a fragment of its pathway.

1. Hydroxymethylpyrimidine kinase (CTP) (HMPK2)
   4-Amino-5-hydroxymethyl-2-methylpyrimidine + CTP -> 4-Amino-2-methyl-5-phosphomethylpyrimidine + CDP + H+  (cytosol)
   Genes: WP_026834486.1

2. Hydroxymethylpyrimidine kinase (UTP) (HMPK3)
   4-Amino-5-hydroxymethyl-2-methylpyrimidine + UTP -> 4-Amino-2-methyl-5-phosphomethylpyrimidine + H+ + UDP  (cytosol)
   Genes: WP_026834486.1

3. Hydroxymethylpyrimidine kinase (GTP) (HMPK4)
   4-Amino-5-hydroxymethyl-2-methylpyrimidine + GTP -> 4-Amino-2-methyl-5-phosphomethylpyrimidine + GDP + H+  (cytosol)
   Genes: WP_026834486.1

4. 2C-methyl-D-erythritol 2,4 cyclodiphosphate dehydratase (MECDPDH4)
   2-C-methyl-D-erythritol 2,4-cyclodiphosphate + H+ + Ferredoxin (reduced form 4:2) -> 1-hydroxy-2-methyl-2-(E)-butenyl 4-diphosphate + H2O + Ferredoxin (oxidized form 4:2)  (cytosol)
   Genes: WP_026835674.1

5. Phosphopantothenate-cysteine ligase (PPNCL), EC 6.3.2.5
   D-4'-Phosphopantothenate + CTP + L-Cysteine -> N-((R)-4-Phosphopantothenoyl)-L-cysteine + CDP + H+ + Phosphate  (cytosol)
   Genes: WP_026834352.1

Genes: WP_026834486.1, WP_026835674.1, WP_026834352.1